# Nutrient uptake > transition metal homeostasis > transport > molybdate transporter (MOT)

Organism: Cucumis sativus
Source: MapMan bin assignment (MapMan store resource 536)

Genes assigned to this bin (2):
- csav3_2g031590
- csav3_7g032820

Identifier: 25.4.4.13
Parent bin: Nutrient uptake > transition metal homeostasis > transport
